A KEGG organism pathway
Organism: Camelus ferus (Wild Bactrian camel) (Eukaryotes > Animals > Mammals > Artiodactyla)
Projected from a reference pathway through KEGG orthologs, so not all of it need apply to this organism.

## Reactions
- beta-Carotene => Retinal. beta-Carotene + Oxygen <=> 2 Retinal (R00032, EC 1.13.11.63). Catalysed by beta-carotene 15,15'-dioxygenase: BCO1 (102513983).
- Retinal => Retinoate. Retinal + NAD+ + H2O <=> Retinoate + NADH + H+ (R02123, EC 1.2.1.36). Catalysed by retinal dehydrogenase: ALDH1A3 (102504927), ALDH1A2 (102516021), ALDH1A1 (102517350), 102521572.
- Retinoate => all-trans-Retinoyl-beta-glucuronide. Retinoate + UDP-glucuronate <=> all-trans-Retinoyl-beta-glucuronide + UDP (R02902, EC 2.4.1.17). Catalysed by glucuronosyltransferase: 102511510, 102513151, 102519254, 102519496, 102522204, 102523029, 102523709.
- Retinoate => all-trans-18-Hydroxyretinoic acid. Retinoate + [Reduced NADPH---hemoprotein reductase] + Oxygen <=> all-trans-18-Hydroxyretinoic acid + [Oxidized NADPH---hemoprotein reductase] + H2O (R08390, EC 1.14.14.1, 1.14.14.-). Catalysed by cytochrome P450 family 1 subfamily A1: 102518111; cytochrome P450 family 2 subfamily A: 102507471; cytochrome P450 family 2 subfamily B: 102506939, 102510644; cytochrome P450 family 2 subfamily C: 102505530, 102520553, 102520945, 102521185, 102521601; cytochrome P450 family 3 subfamily A: 102505615, 102512762, 102514805; long-chain fatty acid omega-monooxygenase: 102523990; cytochrome P450 family 26 subfamily A: 102503915; cytochrome P450 family 26 subfamily B: 102520321; cytochrome P450 family 26 subfamily C: 102508857.
- Retinoate => all-trans-5,6-Epoxyretinoic acid. Retinoate + NADPH + H+ + Oxygen <=> all-trans-5,6-Epoxyretinoic acid + NADP+ + H2O (R08391, EC 1.14.14.1). Catalysed by cytochrome P450 family 2 subfamily A: 102507471; cytochrome P450 family 2 subfamily B: 102506939, 102510644; cytochrome P450 family 2 subfamily S1: 102510405; cytochrome P450 family 3 subfamily A: 102505615, 102512762, 102514805.
- Retinoate => all-trans-4-Hydroxyretinoic acid. Retinoate + [Reduced NADPH---hemoprotein reductase] + Oxygen <=> all-trans-4-Hydroxyretinoic acid + [Oxidized NADPH---hemoprotein reductase] + H2O (R08392, EC 1.14.14.1, 1.14.14.-). Catalysed by cytochrome P450 family 1 subfamily A1: 102518111; cytochrome P450 family 1 subfamily A2: 102518362; cytochrome P450 family 2 subfamily A: 102507471; cytochrome P450 family 2 subfamily B: 102506939, 102510644; cytochrome P450 family 2 subfamily C: 102505530, 102520553, 102520945, 102521185, 102521601; cytochrome P450 family 2 subfamily S1: 102510405; cytochrome P450 family 2 subfamily W1: 102521757; cytochrome P450 family 3 subfamily A: 102505615, 102512762, 102514805; cytochrome P450 family 26 subfamily A: 102503915; cytochrome P450 family 26 subfamily B: 102520321; cytochrome P450 family 26 subfamily C: 102508857.
- Retinal => Retinoate. Retinal + Oxygen + H2O <=> Retinoate + Hydrogen peroxide (R02125, EC 1.2.3.1). Catalysed by aldehyde oxidase: 102510869, 102511253, 102511500.
- 11-cis-Retinal <=> 11-cis-Retinol. 11-cis-Retinol + NAD+ <=> 11-cis-Retinal + NADH + H+ (R03048, EC 1.1.1.315, 1.1.1.-). Catalysed by 11-cis-retinol dehydrogenase / 3alpha-hydroxysteroid dehydrogenase: RDH5 (102522460); retinol dehydrogenase 10: RDH10 (102521908).
- 11-cis-Retinol => 11-cis-Retinyl palmitate. Palmitoyl-CoA + 11-cis-Retinol <=> CoA + 11-cis-Retinyl palmitate (R08381, EC 2.3.1.76). Catalysed by diacylglycerol O-acyltransferase 1: DGAT1 (102515256).
- 11-cis-Retinol => 11-cis-Retinyl palmitate. Palmitoylphosphatidylcholine + 11-cis-Retinol <=> 11-cis-Retinyl palmitate + 2-Acyl-sn-glycero-3-phosphocholine (R08389, EC 2.3.1.135). Catalysed by phosphatidylcholine-retinol O-acyltransferase: LRAT (102520637).
- 11-cis-Retinal <=> 11-cis-Retinol. 11-cis-Retinol + NADP+ <=> 11-cis-Retinal + NADPH + H+ (R08380, EC 1.1.1.-). Catalysed by retinol dehydrogenase 10: RDH10; retinol dehydrogenase 11: RDH11 (102517215).
- 9-cis-Retinol <=> 9-cis-Retinal. 9-cis-Retinol + NAD+ <=> 9-cis-Retinal + NADH + H+ (R08382, EC 1.1.1.315). Catalysed by 11-cis-retinol dehydrogenase / 3alpha-hydroxysteroid dehydrogenase: RDH5.
- 9-cis-Retinal => 9-cis-Retinoic acid. 9-cis-Retinal + Oxygen + H2O <=> 9-cis-Retinoic acid + Hydrogen peroxide (R08384, EC 1.2.3.1). Catalysed by aldehyde oxidase: 102510869, 102511253, 102511500.
- 9-cis-Retinal => 9-cis-Retinoic acid. 9-cis-Retinal + NAD+ + H2O <=> 9-cis-Retinoic acid + NADH + H+ (R08385, EC 1.2.1.36). Catalysed by retinal dehydrogenase: ALDH1A3, ALDH1A2, ALDH1A1, 102521572.
- 9-cis-Retinol <=> 9-cis-Retinal. 9-cis-Retinol + NADP+ <=> 9-cis-Retinal + NADPH + H+ (R08383, EC 1.1.1.-). Catalysed by dehydrogenase/reductase SDR family member 4: 102516222; retinol dehydrogenase 11: RDH11; retinol dehydrogenase 12: RDH12 (102516964).
- Retinol <=> Retinal. Retinol + NAD+ <=> Retinal + NADH + H+ (R02124, EC 1.1.1.1, 1.1.1.105). Catalysed by S-(hydroxymethyl)glutathione dehydrogenase / alcohol dehydrogenase: ADH5 (102522598); retinol dehydrogenase / 3alpha-hydroxysteroid dehydrogenase: DHRS9 (102506810); retinol dehydrogenase 16: RDH16 (102511811); 17beta-estradiol 17-dehydrogenase / all-trans-retinol dehydrogenase (NAD+) / 3alpha(17beta)-hydroxysteroid dehydrogenase (NAD+): 102508382; alcohol dehydrogenase 1/7: 102523613; alcohol dehydrogenase 6: ADH6 (102523105); alcohol dehydrogenase 4: ADH4 (102522854); all-trans-retinol dehydrogenase (NAD+): 102517328; dehydrogenase/reductase SDR family member 7C: DHRS7C (102523120).
- Retinol => Retinyl ester. Acyl-CoA + Retinol <=> CoA + Retinyl ester (R02366, EC 2.3.1.76). Catalysed by diacylglycerol O-acyltransferase 1: DGAT1; diacylglycerol O-acyltransferase 2-like protein 4: AWAT2 (102514200).
- Retinyl ester => Retinol. Retinyl palmitate + H2O <=> Retinol + Hexadecanoic acid (R02368, EC 3.1.1.-). Catalysed by patatin-like phospholipase domain-containing protein 4: PNPLA4 (102518395).
- Retinol <=> Retinyl palmitate. Palmitoyl-CoA + Retinol <=> CoA + Retinyl palmitate (R02367, EC 2.3.1.76). Catalysed by diacylglycerol O-acyltransferase 1: DGAT1; diacylglycerol O-acyltransferase 2-like protein 4: AWAT2.
- Retinol => all-trans-13,14-Dihydroretinol. all-trans-13,14-Dihydroretinol + Acceptor <=> Retinol + Reduced acceptor (R07163, EC 1.3.99.23). Catalysed by all-trans-retinol 13,14-reductase: RETSAT (102506909).
- Retinol <=> Retinal. Retinol + NADP+ <=> Retinal + NADPH + H+ (R08379, EC 1.1.1.300, 1.1.1.-). Catalysed by short-chain dehydrogenase/reductase 3: DHRS3 (102524578); dehydrogenase/reductase SDR family member 4: 102516222; retinol dehydrogenase 8: RDH8 (102511130); retinol dehydrogenase 10: RDH10; retinol dehydrogenase 11: RDH11; retinol dehydrogenase 12: RDH12; retinol dehydrogenase 13: RDH13 (102511414).
- Retinol => Retinyl ester. Phosphatidylcholine + Retinol <=> 2-Acyl-sn-glycero-3-phosphocholine + Retinyl ester (R08387, EC 2.3.1.135). Catalysed by phosphatidylcholine-retinol O-acyltransferase: LRAT.
- Retinyl ester => 11-cis-Retinol. Retinyl ester + H2O <=> 11-cis-Retinol + Fatty acid (R08388, EC 3.1.1.64). Catalysed by retinoid isomerohydrolase / lutein isomerase: RPE65 (102504541).
- Retinol => all-trans-3,4-Didehydroretinol. Retinol + 2 Reduced adrenal ferredoxin + 2 H+ + Oxygen <=> all-trans-3,4-Didehydroretinol + 2 Oxidized adrenal ferredoxin + 2 H2O (R11952, EC 1.14.19.53). Catalysed by all-trans-retinol 3,4-desaturase: 102504552.

Name of this pathway: Retinol metabolism - Camelus ferus (Wild Bactrian camel)
KEGG pathway cfr00830
Class: Metabolism > Metabolism of cofactors and vitamins
